Lipoic acid metabolism - Qipengyuania algicola
KEGG pathway qid00785
Organism: Qipengyuania algicola (Prokaryotes > Bacteria > Alphaproteobacteria > Qipengyuania)
Projected from a reference pathway through KEGG orthologs, so not all of it need apply to this organism.
Only part of this genome's gene assignments is listed here.
Class: Metabolism > Metabolism of cofactors and vitamins

## Glycine cleavage system (module M00621, partly present)
(1) Glycine + Lipoylprotein => [Protein]-S8-aminomethyldihydrolipoyllysine + CO2. Reaction R03425.
(2) [Protein]-S8-aminomethyldihydrolipoyllysine + Tetrahydrofolate <=> Dihydrolipoylprotein + 5,10-Methylenetetrahydrofolate + Ammonia (R04125, EC 2.1.2.10). Catalysed by glycine cleavage system T protein (aminomethyltransferase): gcvT (ACFCW2_08315).
(3) Dihydrolipoylprotein <=> Lipoylprotein. Dihydrolipoylprotein + NAD+ <=> Lipoylprotein + NADH + H+ (R03815, EC 1.8.1.4). Catalysed by dihydrolipoyl dehydrogenase: lpdA (ACFCW2_10640), lpdA (ACFCW2_12340).
(4) From the substrate of step 2: Glycine + Tetrahydrofolate => Ammonia + 5,10-Methylenetetrahydrofolate. Glycine + Tetrahydrofolate + NAD+ <=> 5,10-Methylenetetrahydrofolate + Ammonia + CO2 + NADH + H+ (R01221, EC 1.4.1.27). Catalysed by dihydrolipoyl dehydrogenase: lpdA; glycine cleavage system T protein (aminomethyltransferase): gcvT.

## Further reactions
Enzyme N6-(dihydrolipoyl)lysine <=> Enzyme N6-(lipoyl)lysine. Enzyme N6-(dihydrolipoyl)lysine + NAD+ <=> Enzyme N6-(lipoyl)lysine + NADH + H+ (R07618, EC 1.8.1.4). Catalysed by dihydrolipoyl dehydrogenase: lpdA.
Links Thiamin diphosphate + 3-Methyl-2-oxobutanoic acid and 2-Methyl-1-hydroxypropyl-ThPP. 3-Methyl-2-oxobutanoic acid + Thiamin diphosphate <=> 2-Methyl-1-hydroxypropyl-ThPP + CO2 (R07599, EC 1.2.4.4). Catalysed by 2-oxoisovalerate dehydrogenase E1 component subunit alpha: ACFCW2_13330.
Links 2-Methyl-1-hydroxypropyl-ThPP + Enzyme N6-(lipoyl)lysine and Thiamin diphosphate + [Dihydrolipoyllysine-residue (2-methylpropanoyl)transferase] S-(2-methylpropanoyl)dihydrolipoyllysine. 2-Methyl-1-hydroxypropyl-ThPP + Enzyme N6-(lipoyl)lysine <=> [Dihydrolipoyllysine-residue (2-methylpropanoyl)transferase] S-(2-methylpropanoyl)dihydrolipoyllysine + Thiamin diphosphate (R07600, EC 1.2.4.4). Catalysed by 2-oxoisovalerate dehydrogenase E1 component subunit alpha: ACFCW2_13330.
Links Thiamin diphosphate + 4-Methyl-2-oxopentanoate and 3-Methyl-1-hydroxybutyl-ThPP. 4-Methyl-2-oxopentanoate + Thiamin diphosphate <=> 3-Methyl-1-hydroxybutyl-ThPP + CO2 (R07601, EC 1.2.4.4). Catalysed by 2-oxoisovalerate dehydrogenase E1 component subunit alpha: ACFCW2_13330.
Links 3-Methyl-1-hydroxybutyl-ThPP + Enzyme N6-(lipoyl)lysine and Thiamin diphosphate + [Dihydrolipoyllysine-residue (2-methylpropanoyl)transferase] S-(3-methylbutanoyl)dihydrolipoyllysine. 3-Methyl-1-hydroxybutyl-ThPP + Enzyme N6-(lipoyl)lysine <=> [Dihydrolipoyllysine-residue (2-methylpropanoyl)transferase] S-(3-methylbutanoyl)dihydrolipoyllysine + Thiamin diphosphate (R07602, EC 1.2.4.4). Catalysed by 2-oxoisovalerate dehydrogenase E1 component subunit alpha: ACFCW2_13330.
Links Thiamin diphosphate + (S)-3-Methyl-2-oxopentanoic acid and 2-Methyl-1-hydroxybutyl-ThPP. (S)-3-Methyl-2-oxopentanoic acid + Thiamin diphosphate <=> 2-Methyl-1-hydroxybutyl-ThPP + CO2 (R07603, EC 1.2.4.4). Catalysed by 2-oxoisovalerate dehydrogenase E1 component subunit alpha: ACFCW2_13330.
Links 2-Methyl-1-hydroxybutyl-ThPP + Enzyme N6-(lipoyl)lysine and Thiamin diphosphate + [Dihydrolipoyllysine-residue (2-methylpropanoyl)transferase] S-(2-methylbutanoyl)dihydrolipoyllysine. 2-Methyl-1-hydroxybutyl-ThPP + Enzyme N6-(lipoyl)lysine <=> [Dihydrolipoyllysine-residue (2-methylpropanoyl)transferase] S-(2-methylbutanoyl)dihydrolipoyllysine + Thiamin diphosphate (R07604, EC 1.2.4.4). Catalysed by 2-oxoisovalerate dehydrogenase E1 component subunit alpha: ACFCW2_13330.
